A KEGG organism pathway
Organism: Xanthomonas rydalmerensis (Prokaryotes > Bacteria > other Gammaproteobacteria > Xanthomonas)
Projected from a reference pathway through KEGG orthologs, so not all of it need apply to this organism.
Only part of this genome's gene assignments is listed here.

## Reaction sequence 1 (genes listed for only part of it)
(1) L-Tyrosine <=> 3-(4-Hydroxyphenyl)pyruvate. L-Tyrosine + 2-Oxoglutarate <=> 3-(4-Hydroxyphenyl)pyruvate + L-Glutamate (R00734, EC 2.6.1.57). Catalysed by aromatic-amino-acid transaminase: QN244_00110.
(2) 3-(4-Hydroxyphenyl)pyruvate => Homogentisate. Reaction R02521.
(3) Homogentisate => 4-Maleylacetoacetate. Homogentisate + Oxygen <=> 4-Maleylacetoacetate (R02519, EC 1.13.11.5). Catalysed by homogentisate 1,2-dioxygenase: hmgA (QN244_03075).
(4) 4-Maleylacetoacetate <=> 4-Fumarylacetoacetate (R03181, EC 5.2.1.2). Catalysed by maleylacetoacetate isomerase: maiA (QN244_18320).
(5) 4-Fumarylacetoacetate => Acetoacetate + Fumarate. Reaction R01364.

## Further reactions
  3,4-Dihydroxyphenylethyleneglycol <=> 3,4-Dihydroxymandelaldehyde. 3,4-Dihydroxyphenylethyleneglycol + NAD+ <=> 3,4-Dihydroxymandelaldehyde + NADH + H+ (R04880, EC 1.1.1.1). Catalysed by S-(hydroxymethyl)glutathione dehydrogenase / alcohol dehydrogenase: QN244_04375; alcohol dehydrogenase, propanol-preferring: adhP (QN244_00130).

Name of this pathway: Tyrosine metabolism - Xanthomonas rydalmerensis
KEGG pathway xry00350
Class: Metabolism > Amino acid metabolism
